Aminoacyl-tRNA synthetases in Aurantimicrobium minutum KNC

Genome GCF_002355535.1 (Actinomycetota); 21 of 26 orthologous groups present.

- AlaS, Alanyl-tRNA synthetase (COG0013; EC 6.1.1.7): AUMI_RS02695 (WP_096381025.1, 886 aa)
  tRNA(Ala) + L-alanine + ATP = L-alanyl-tRNA(Ala) + AMP + diphosphate
- AsnS, Aspartyl/asparaginyl-tRNA synthetase (COG0017; EC 6.1.1.22): AUMI_RS07550 (WP_096383099.1, 436 aa)
  tRNA(Asn) + L-asparagine + ATP = L-asparaginyl-tRNA(Asn) + AMP + diphosphate + H(+)
- ArgS, Arginyl-tRNA synthetase (COG0018; EC 6.1.1.19): AUMI_RS00985 (WP_231951849.1, 541 aa)
  tRNA(Arg) + L-arginine + ATP = L-arginyl-tRNA(Arg) + AMP + diphosphate
- CysS, Cysteinyl-tRNA synthetase (COG0215; EC 6.1.1.16): AUMI_RS05395 (WP_096382185.1, 468 aa)
  tRNA(Cys) + L-cysteine + ATP = L-cysteinyl-tRNA(Cys) + AMP + diphosphate
- GatA, Asp-tRNAAsn/Glu-tRNAGln amidotransferase A subunit or related amidase (COG0154; EC 6.3.5.7): AUMI_RS04040 (WP_096381584.1, 502 aa)
  L-glutamyl-tRNA(Gln) + L-glutamine + ATP + H2O = L-glutaminyl-tRNA(Gln) + L-glutamate + ADP + phosphate + H(+)
- GatB, Asp-tRNAAsn/Glu-tRNAGln amidotransferase B subunit (COG0064): AUMI_RS04035 (WP_096381581.1, 500 aa)
- GatC, Asp-tRNAAsn/Glu-tRNAGln amidotransferase C subunit (COG0721): AUMI_RS04045 (WP_096381586.1, 99 aa)
- GRS1, Glycyl-tRNA synthetase (COG0423; EC 6.1.1.14): AUMI_RS06915 (WP_096382830.1, 461 aa)
  tRNA(Gly) + glycine + ATP = glycyl-tRNA(Gly) + AMP + diphosphate
- HisS, Histidyl-tRNA synthetase (COG0124; EC 6.1.1.21): AUMI_RS05055 (WP_096382032.1, 435 aa)
  tRNA(His) + L-histidine + ATP = L-histidyl-tRNA(His) + AMP + diphosphate + H(+)
- IleS, Isoleucyl-tRNA synthetase (COG0060; EC 6.1.1.5): AUMI_RS03380 (WP_096381317.1, 1114 aa)
  tRNA(Ile) + L-isoleucine + ATP = L-isoleucyl-tRNA(Ile) + AMP + diphosphate
- LeuS, Leucyl-tRNA synthetase (COG0495; EC 6.1.1.4): AUMI_RS01955 (WP_096380719.1, 839 aa)
  tRNA(Leu) + L-leucine + ATP = L-leucyl-tRNA(Leu) + AMP + diphosphate
- LysU, Lysyl-tRNA synthetase (class II) (COG1190; EC 6.1.1.6): AUMI_RS06460 (WP_096382649.1, 500 aa)
  tRNA(Lys) + L-lysine + ATP = L-lysyl-tRNA(Lys) + AMP + diphosphate
- MetG, Methionyl-tRNA synthetase (COG0143; EC 6.1.1.10): AUMI_RS05160 (WP_096382077.1, 526 aa)
  tRNA(Met) + L-methionine + ATP = L-methionyl-tRNA(Met) + AMP + diphosphate
- PheS, Phenylalanyl-tRNA synthetase alpha subunit (COG0016; EC 6.1.1.20): AUMI_RS03765 (WP_096381473.1, 346 aa)
  tRNA(Phe) + L-phenylalanine + ATP = L-phenylalanyl-tRNA(Phe) + AMP + diphosphate + H(+)
- PheT, Phenylalanyl-tRNA synthetase beta subunit (COG0072; EC 6.1.1.20): AUMI_RS03760 (WP_096381471.1, 846 aa)
  tRNA(Phe) + L-phenylalanine + ATP = L-phenylalanyl-tRNA(Phe) + AMP + diphosphate + H(+)
- ProS, Prolyl-tRNA synthetase (COG0442; EC 6.1.1.15): AUMI_RS04345 (WP_096381722.1, 586 aa)
  tRNA(Pro) + L-proline + ATP = L-prolyl-tRNA(Pro) + AMP + diphosphate
- SerS, Seryl-tRNA synthetase (COG0172; EC 6.1.1.11): AUMI_RS06700 (WP_096382737.1, 423 aa)
  (1) tRNA(Ser) + L-serine + ATP = L-seryl-tRNA(Ser) + AMP + diphosphate + H(+). (2) tRNA(Sec) + L-serine + ATP = L-seryl-tRNA(Sec) + AMP + diphosphate + H(+)
- TrpS, Tryptophanyl-tRNA synthetase (COG0180; EC 6.1.1.2): AUMI_RS00455 (WP_096380115.1, 357 aa)
  tRNA(Trp) + L-tryptophan + ATP = L-tryptophyl-tRNA(Trp) + AMP + diphosphate + H(+)
- TyrS, Tyrosyl-tRNA synthetase (COG0162; EC 6.1.1.1): AUMI_RS03725 (WP_096381456.1, 429 aa)
  tRNA(Tyr) + L-tyrosine + ATP = L-tyrosyl-tRNA(Tyr) + AMP + diphosphate + H(+)
- ThrS, Threonyl-tRNA synthetase (COG0441; EC 6.1.1.3): AUMI_RS02605 (WP_096380983.1, 666 aa)
  tRNA(Thr) + L-threonine + ATP = L-threonyl-tRNA(Thr) + AMP + diphosphate + H(+)
- ValS, Valyl-tRNA synthetase (COG0525; EC 6.1.1.9): AUMI_RS03385 (WP_096381319.1, 863 aa)
  tRNA(Val) + L-valine + ATP = L-valyl-tRNA(Val) + AMP + diphosphate
Not found in this genome: AspS (COG0173), GlyS (COG0751), GlyQ (COG0752), LysS (COG1384), SepRS (COG2024)
